Glycosylphosphatidylinositol(GPI)-anchor biosynthesis in Neurospora crassa (strain ATCC 24698 / 74-OR23-1A / CBS 708.71 / DSM 1257 / FGSC 987)
Subsystem of Path2Models BMID000000140971, a genome-scale metabolic model of Neurospora crassa (strain ATCC 24698 / 74-OR23-1A / CBS 708.71 / DSM 1257 / FGSC 987). It holds 7 reactions and 11 genes.
The model assigns no subsystems; reactions are grouped by the KEGG pathway of their KEGG reaction, so a group may be only a fragment of its pathway. Arrows are two-way because the pipeline did not curate directions.

1. R05916_c, EC 2.4.1.198
   UDP + MNXM9315 <-> UDP-N-acetyl-alpha-D-glucosamine(2-) + a 1-phosphatidyl-1D-myo-inositol  (intracellular)
   Genes: NCU00067 or NCU02255 or NCU01783 or gpig-1
   KEGG R05916

2. MNXR16366_i, EC 3.5.1.89
   H2O + MNXM9315 <-> acetate + MNXM7902  (intracellular)
   Genes: NCU09510
   KEGG R05917

3. R05918_c, EC 2.3.-.-
   CoA + MNXM9282 <-> MNXM7902 + palmitoyl-CoA  (intracellular)
   Genes: NCU00913
   KEGG R05918

4. R05919_c
   Dolichyl phosphate + MNXM9293 <-> Dolichyl phosphate D-mannose + MNXM9282  (intracellular)
   Genes: NCU06057
   KEGG R05919

5. MNXR60657_i
   sn-glycero-3-phosphoethanolamine zwitterion + MNXM7903 <-> MNXM13348 + 1,2-diacyl-sn-glycerol  (intracellular)
   Genes: gpip-1 or com
   KEGG R08107

6. MNXR59964_i, EC 2.7.-.-
   1,2-diacyl-sn-glycerol + MNXM9300 <-> sn-glycero-3-phosphoethanolamine zwitterion + MNXM9293  (intracellular)
   Genes: gpip-2
   KEGG R05920

7. MNXR59966_i, EC 2.7.-.-
   sn-glycero-3-phosphoethanolamine zwitterion + MNXM9331 <-> MNXM13363 + 1,2-diacyl-sn-glycerol  (intracellular)
   Genes: NCU06215
   KEGG R05924

Genes: NCU00067, NCU02255, NCU01783, gpig-1, NCU06057, gpip-1, com, NCU09510, gpip-2, NCU00913, NCU06215